Fatty acid biosynthesis - Plasmodium vinckei vinckei
KEGG pathway pvv00061
Organism: Plasmodium vinckei vinckei (Eukaryotes > Protists > Alveolates > Apicomplexans)
The steps and any description are KEGG's general ones. This genome's genes are matched to them by orthology.
Class: Metabolism > Lipid metabolism

## Fatty acid biosynthesis, elongation (module M00083, complete in this genome)
(1) Acetyl-[acyl-carrier protein] + Malonyl-[acyl-carrier protein] => Acetoacetyl-[acp]. Acetyl-[acyl-carrier protein] + Malonyl-[acyl-carrier protein] <=> Acetoacetyl-[acp] + CO2 + Acyl-carrier protein (R04355, EC 2.3.1.179). Catalysed by 3-oxoacyl-[acyl-carrier-protein] synthase II: PVVCY_1102630.
(2) Acetoacetyl-[acp] <=> (3R)-3-Hydroxybutanoyl-[acyl-carrier protein]. (3R)-3-Hydroxybutanoyl-[acyl-carrier protein] + NADP+ <=> Acetoacetyl-[acp] + NADPH + H+ (R04533, EC 1.1.1.100). Catalysed by 3-oxoacyl-[acyl-carrier protein] reductase: PVVCY_0802130.
(3) (3R)-3-Hydroxybutanoyl-[acyl-carrier protein] <=> But-2-enoyl-[acyl-carrier protein]. (3R)-3-Hydroxybutanoyl-[acyl-carrier protein] <=> But-2-enoyl-[acyl-carrier protein] + H2O (R04428, EC 4.2.1.59). Catalysed by 3-hydroxyacyl-[acyl-carrier-protein] dehydratase: PVVCY_1304080.
(4) But-2-enoyl-[acyl-carrier protein] <=> Butyryl-[acp]. Butyryl-[acp] + NAD+ <=> But-2-enoyl-[acyl-carrier protein] + NADH + H+ (R04429, EC 1.3.1.9). Catalysed by enoyl-[acyl-carrier protein] reductase I: PVVCY_1203080. Alternatively: Butyryl-[acp] + NADP+ <=> But-2-enoyl-[acyl-carrier protein] + NADPH + H+ (R04430, EC 1.3.1.10). Catalysed by enoyl-[acyl-carrier protein] reductase I: PVVCY_1203080.
(5) Butyryl-[acp] + Malonyl-[acyl-carrier protein] => 3-Oxohexanoyl-[acp]. Butyryl-[acp] + Malonyl-[acyl-carrier protein] <=> 3-Oxohexanoyl-[acp] + CO2 + Acyl-carrier protein (R04952, EC 2.3.1.179). Catalysed by 3-oxoacyl-[acyl-carrier-protein] synthase II: PVVCY_1102630.
(6) 3-Oxohexanoyl-[acp] <=> (3R)-3-Hydroxyhexanoyl-[acyl-carrier protein]. (3R)-3-Hydroxyhexanoyl-[acyl-carrier protein] + NADP+ <=> 3-Oxohexanoyl-[acp] + NADPH + H+ (R04953, EC 1.1.1.100). Catalysed by 3-oxoacyl-[acyl-carrier protein] reductase: PVVCY_0802130.
(7) (3R)-3-Hydroxyhexanoyl-[acyl-carrier protein] <=> trans-Hex-2-enoyl-[acp]. (3R)-3-Hydroxyhexanoyl-[acyl-carrier protein] <=> trans-Hex-2-enoyl-[acp] + H2O (R04954, EC 4.2.1.59). Catalysed by 3-hydroxyacyl-[acyl-carrier-protein] dehydratase: PVVCY_1304080.
(8) trans-Hex-2-enoyl-[acp] <=> Hexanoyl-[acp]. Hexanoyl-[acp] + NAD+ <=> trans-Hex-2-enoyl-[acp] + NADH + H+ (R04955, EC 1.3.1.9). Catalysed by enoyl-[acyl-carrier protein] reductase I: PVVCY_1203080. Alternatively: Hexanoyl-[acp] + NADP+ <=> trans-Hex-2-enoyl-[acp] + NADPH + H+ (R04956, EC 1.3.1.10). Catalysed by enoyl-[acyl-carrier protein] reductase I: PVVCY_1203080.
(9) Hexanoyl-[acp] + Malonyl-[acyl-carrier protein] => 3-Oxooctanoyl-[acp]. Hexanoyl-[acp] + Malonyl-[acyl-carrier protein] <=> 3-Oxooctanoyl-[acp] + CO2 + Acyl-carrier protein (R04957, EC 2.3.1.179). Catalysed by 3-oxoacyl-[acyl-carrier-protein] synthase II: PVVCY_1102630.
(10) 3-Oxooctanoyl-[acp] <=> (3R)-3-Hydroxyoctanoyl-[acyl-carrier protein]. (3R)-3-Hydroxyoctanoyl-[acyl-carrier protein] + NADP+ <=> 3-Oxooctanoyl-[acp] + NADPH + H+ (R04536, EC 1.1.1.100). Catalysed by 3-oxoacyl-[acyl-carrier protein] reductase: PVVCY_0802130.
(11) (3R)-3-Hydroxyoctanoyl-[acyl-carrier protein] <=> trans-Oct-2-enoyl-[acp]. (3R)-3-Hydroxyoctanoyl-[acyl-carrier protein] <=> trans-Oct-2-enoyl-[acp] + H2O (R04537, EC 4.2.1.59). Catalysed by 3-hydroxyacyl-[acyl-carrier-protein] dehydratase: PVVCY_1304080.
(12) trans-Oct-2-enoyl-[acp] <=> Octanoyl-[acp]. Octanoyl-[acp] + NAD+ <=> trans-Oct-2-enoyl-[acp] + NADH + H+ (R04958, EC 1.3.1.9). Catalysed by enoyl-[acyl-carrier protein] reductase I: PVVCY_1203080. Alternatively: Octanoyl-[acp] + NADP+ <=> trans-Oct-2-enoyl-[acp] + NADPH + H+ (R04959, EC 1.3.1.10). Catalysed by enoyl-[acyl-carrier protein] reductase I: PVVCY_1203080.
(13) Octanoyl-[acp] + Malonyl-[acyl-carrier protein] => 3-Oxodecanoyl-[acp]. Octanoyl-[acp] + Malonyl-[acyl-carrier protein] <=> 3-Oxodecanoyl-[acp] + CO2 + Acyl-carrier protein (R04960, EC 2.3.1.179). Catalysed by 3-oxoacyl-[acyl-carrier-protein] synthase II: PVVCY_1102630.
(14) 3-Oxodecanoyl-[acp] <=> (3R)-3-Hydroxydecanoyl-[acyl-carrier protein]. (3R)-3-Hydroxydecanoyl-[acyl-carrier protein] + NADP+ <=> 3-Oxodecanoyl-[acp] + NADPH (R04534, EC 1.1.1.100). Catalysed by 3-oxoacyl-[acyl-carrier protein] reductase: PVVCY_0802130.
(15) (3R)-3-Hydroxydecanoyl-[acyl-carrier protein] <=> trans-Dec-2-enoyl-[acp]. (3R)-3-Hydroxydecanoyl-[acyl-carrier protein] <=> trans-Dec-2-enoyl-[acp] + H2O (R04535, EC 4.2.1.59). Catalysed by 3-hydroxyacyl-[acyl-carrier-protein] dehydratase: PVVCY_1304080.
(16) trans-Dec-2-enoyl-[acp] <=> Decanoyl-[acp]. Decanoyl-[acp] + NAD+ <=> trans-Dec-2-enoyl-[acp] + NADH + H+ (R04961, EC 1.3.1.9). Catalysed by enoyl-[acyl-carrier protein] reductase I: PVVCY_1203080. Alternatively: Decanoyl-[acp] + NADP+ <=> trans-Dec-2-enoyl-[acp] + NADPH + H+ (R04962, EC 1.3.1.10). Catalysed by enoyl-[acyl-carrier protein] reductase I: PVVCY_1203080.
(17) Decanoyl-[acp] + Malonyl-[acyl-carrier protein] => 3-Oxododecanoyl-[acp]. Decanoyl-[acp] + Malonyl-[acyl-carrier protein] <=> 3-Oxododecanoyl-[acp] + CO2 + Acyl-carrier protein (R04963, EC 2.3.1.179). Catalysed by 3-oxoacyl-[acyl-carrier-protein] synthase II: PVVCY_1102630.
(18) 3-Oxododecanoyl-[acp] <=> (3R)-3-Hydroxydodecanoyl-[acyl-carrier protein]. (3R)-3-Hydroxydodecanoyl-[acyl-carrier protein] + NADP+ <=> 3-Oxododecanoyl-[acp] + NADPH + H+ (R04964, EC 1.1.1.100). Catalysed by 3-oxoacyl-[acyl-carrier protein] reductase: PVVCY_0802130.
(19) (3R)-3-Hydroxydodecanoyl-[acyl-carrier protein] <=> trans-Dodec-2-enoyl-[acp]. (3R)-3-Hydroxydodecanoyl-[acyl-carrier protein] <=> trans-Dodec-2-enoyl-[acp] + H2O (R04965, EC 4.2.1.59). Catalysed by 3-hydroxyacyl-[acyl-carrier-protein] dehydratase: PVVCY_1304080.
(20) trans-Dodec-2-enoyl-[acp] <=> Dodecanoyl-[acyl-carrier protein]. Dodecanoyl-[acyl-carrier protein] + NAD+ <=> trans-Dodec-2-enoyl-[acp] + NADH + H+ (R04724, EC 1.3.1.9). Catalysed by enoyl-[acyl-carrier protein] reductase I: PVVCY_1203080. Alternatively: Dodecanoyl-[acyl-carrier protein] + NADP+ <=> trans-Dodec-2-enoyl-[acp] + NADPH + H+ (R04725, EC 1.3.1.10). Catalysed by enoyl-[acyl-carrier protein] reductase I: PVVCY_1203080.
(21) Dodecanoyl-[acyl-carrier protein] + Malonyl-[acyl-carrier protein] => 3-Oxotetradecanoyl-[acp]. Dodecanoyl-[acyl-carrier protein] + Malonyl-[acyl-carrier protein] <=> 3-Oxotetradecanoyl-[acp] + CO2 + Acyl-carrier protein (R04726, EC 2.3.1.179). Catalysed by 3-oxoacyl-[acyl-carrier-protein] synthase II: PVVCY_1102630.
(22) 3-Oxotetradecanoyl-[acp] <=> (3R)-3-Hydroxytetradecanoyl-[acyl-carrier protein]. (3R)-3-Hydroxytetradecanoyl-[acyl-carrier protein] + NADP+ <=> 3-Oxotetradecanoyl-[acp] + NADPH + H+ (R04566, EC 1.1.1.100). Catalysed by 3-oxoacyl-[acyl-carrier protein] reductase: PVVCY_0802130.
(23) (3R)-3-Hydroxytetradecanoyl-[acyl-carrier protein] <=> trans-Tetradec-2-enoyl-[acp]. (3R)-3-Hydroxytetradecanoyl-[acyl-carrier protein] <=> trans-Tetradec-2-enoyl-[acp] + H2O (R04568, EC 4.2.1.59). Catalysed by 3-hydroxyacyl-[acyl-carrier-protein] dehydratase: PVVCY_1304080.
(24) trans-Tetradec-2-enoyl-[acp] <=> Tetradecanoyl-[acp]. Tetradecanoyl-[acp] + NAD+ <=> trans-Tetradec-2-enoyl-[acp] + NADH + H+ (R04966, EC 1.3.1.9). Catalysed by enoyl-[acyl-carrier protein] reductase I: PVVCY_1203080. Alternatively: Tetradecanoyl-[acp] + NADP+ <=> trans-Tetradec-2-enoyl-[acp] + NADPH + H+ (R04967, EC 1.3.1.10). Catalysed by enoyl-[acyl-carrier protein] reductase I: PVVCY_1203080.
(25) Tetradecanoyl-[acp] + Malonyl-[acyl-carrier protein] => 3-Oxohexadecanoyl-[acp]. Tetradecanoyl-[acp] + Malonyl-[acyl-carrier protein] <=> 3-Oxohexadecanoyl-[acp] + CO2 + Acyl-carrier protein (R04968, EC 2.3.1.179). Catalysed by 3-oxoacyl-[acyl-carrier-protein] synthase II: PVVCY_1102630.
(26) 3-Oxohexadecanoyl-[acp] <=> (3R)-3-Hydroxypalmitoyl-[acyl-carrier protein]. (3R)-3-Hydroxypalmitoyl-[acyl-carrier protein] + NADP+ <=> 3-Oxohexadecanoyl-[acp] + NADPH + H+ (R04543, EC 1.1.1.100). Catalysed by 3-oxoacyl-[acyl-carrier protein] reductase: PVVCY_0802130.
(27) (3R)-3-Hydroxypalmitoyl-[acyl-carrier protein] <=> trans-Hexadec-2-enoyl-[acp]. (3R)-3-Hydroxypalmitoyl-[acyl-carrier protein] <=> trans-Hexadec-2-enoyl-[acp] + H2O (R04544, EC 4.2.1.59). Catalysed by 3-hydroxyacyl-[acyl-carrier-protein] dehydratase: PVVCY_1304080.
(28) trans-Hexadec-2-enoyl-[acp] <=> Hexadecanoyl-[acp]. Hexadecanoyl-[acp] + NAD+ <=> trans-Hexadec-2-enoyl-[acp] + NADH + H+ (R04969, EC 1.3.1.9). Catalysed by enoyl-[acyl-carrier protein] reductase I: PVVCY_1203080. Alternatively: Hexadecanoyl-[acp] + NADP+ <=> trans-Hexadec-2-enoyl-[acp] + NADPH + H+ (R04970, EC 1.3.1.10). Catalysed by enoyl-[acyl-carrier protein] reductase I: PVVCY_1203080.

## Fatty acid biosynthesis, initiation (module M00082, complete in this genome)
(1) Acetyl-CoA <=> Malonyl-CoA. ATP + Acetyl-CoA + HCO3- <=> ADP + Orthophosphate + Malonyl-CoA (R00742, EC 6.4.1.2). Catalysed by acetyl-CoA carboxylase / biotin carboxylase 1: PVVCY_1303530.
(2) Malonyl-CoA => Malonyl-[acyl-carrier protein]. Malonyl-CoA + Acyl-carrier protein <=> CoA + Malonyl-[acyl-carrier protein] (R01626, EC 2.3.1.39). Catalysed by [acyl-carrier-protein] S-malonyltransferase: PVVCY_1300080, PVVCY_1401400.
(3) From the substrate of step 1: Acetyl-CoA => Acetyl-[acyl-carrier protein]. Reaction R01624. No gene is listed for this step.
(4) Acetyl-[acyl-carrier protein] + Malonyl-[acyl-carrier protein] => Acetoacetyl-[acp]. Reaction R04355 (PVVCY_1102630), as in step 1 of module M00083.
* Alternative to steps 3-4: Acetyl-CoA + Malonyl-[acyl-carrier protein] => Acetoacetyl-[acp]. Acetyl-CoA + Malonyl-[acyl-carrier protein] <=> Acetoacetyl-[acp] + CoA + CO2 (R10707, EC 2.3.1.180). Catalysed by 3-oxoacyl-[acyl-carrier-protein] synthase III: PVVCY_0300920.

## Further reactions
* Hexadecanoic acid => Palmitoyl-CoA. ATP + Hexadecanoic acid + CoA <=> AMP + Palmitoyl-CoA + Diphosphate (R01280, EC 6.2.1.3). Catalysed by long-chain-fatty-acid---CoA ligase: PVVCY_1405550, PVVCY_1200070, PVVCY_1204060, PVVCY_1306870, PVVCY_1400180, PVVCY_0301270, PVVCY_0900140, PVVCY_1004590.
* Acyl-[acyl-carrier protein] + Malonyl-[acyl-carrier protein] => 3-Oxoacyl-[acyl-carrier protein]. Acyl-[acyl-carrier protein] + Malonyl-[acyl-carrier protein] <=> 3-Oxoacyl-[acyl-carrier protein] + CO2 + Acyl-carrier protein (R02768, EC 2.3.1.179). Catalysed by 3-oxoacyl-[acyl-carrier-protein] synthase II: PVVCY_1102630.
* 3-Oxoacyl-[acyl-carrier protein] <=> (3R)-3-Hydroxyacyl-[acyl-carrier protein]. (3R)-3-Hydroxyacyl-[acyl-carrier protein] + NADP+ <=> 3-Oxoacyl-[acyl-carrier protein] + NADPH + H+ (R02767, EC 1.1.1.100). Catalysed by 3-oxoacyl-[acyl-carrier protein] reductase: PVVCY_0802130.
* (3R)-3-Hydroxyacyl-[acyl-carrier protein] <=> trans-2,3-Dehydroacyl-[acyl-carrier protein]. (3R)-3-Hydroxyacyl-[acyl-carrier protein] <=> trans-2,3-Dehydroacyl-[acyl-carrier protein] + H2O (R10208, EC 4.2.1.59). Catalysed by 3-hydroxyacyl-[acyl-carrier-protein] dehydratase: PVVCY_1304080.
* trans-2,3-Dehydroacyl-[acyl-carrier protein] <=> Acyl-[acyl-carrier protein]. Acyl-[acyl-carrier protein] + NAD+ <=> trans-2,3-Dehydroacyl-[acyl-carrier protein] + NADH + H+ (R01403, EC 1.3.1.9). Catalysed by enoyl-[acyl-carrier protein] reductase I: PVVCY_1203080.
* trans-2,3-Dehydroacyl-[acyl-carrier protein] <=> Acyl-[acyl-carrier protein]. Acyl-[acyl-carrier protein] + NADP+ <=> trans-2,3-Dehydroacyl-[acyl-carrier protein] + NADPH + H+ (R01404, EC 1.3.1.10). Catalysed by enoyl-[acyl-carrier protein] reductase I: PVVCY_1203080.
* Hexadecanoyl-[acp] + Malonyl-[acyl-carrier protein] => 3-Oxostearoyl-[acp]. Hexadecanoyl-[acp] + Malonyl-[acyl-carrier protein] <=> 3-Oxostearoyl-[acp] + Acyl-carrier protein + CO2 (R07762, EC 2.3.1.179). Catalysed by 3-oxoacyl-[acyl-carrier-protein] synthase II: PVVCY_1102630.
* 3-Oxostearoyl-[acp] <=> (3R)-3-Hydroxyoctadecanoyl-[acyl-carrier protein]. 3-Oxostearoyl-[acp] + NADPH + H+ <=> (3R)-3-Hydroxyoctadecanoyl-[acyl-carrier protein] + NADP+ (R07763, EC 1.1.1.100). Catalysed by 3-oxoacyl-[acyl-carrier protein] reductase: PVVCY_0802130.
* (3R)-3-Hydroxyoctadecanoyl-[acyl-carrier protein] <=> (2E)-Octadecenoyl-[acp]. (3R)-3-Hydroxyoctadecanoyl-[acyl-carrier protein] <=> (2E)-Octadecenoyl-[acp] + H2O (R07764, EC 2.3.1.-, 4.2.1.-). Catalysed by 3-hydroxyacyl-[acyl-carrier-protein] dehydratase: PVVCY_1304080.
* (2E)-Octadecenoyl-[acp] <=> Octadecanoyl-[acyl-carrier protein]. (2E)-Octadecenoyl-[acp] + NADH + H+ <=> Octadecanoyl-[acyl-carrier protein] + NAD+ (R07765, EC 1.3.1.9). Catalysed by enoyl-[acyl-carrier protein] reductase I: PVVCY_1203080.
* Long-chain fatty acid => Long-chain acyl-CoA. ATP + Long-chain fatty acid + CoA <=> AMP + Diphosphate + Long-chain acyl-CoA (R00390, EC 6.2.1.3). Catalysed by long-chain-fatty-acid---CoA ligase: PVVCY_1405550, PVVCY_1200070, PVVCY_1204060, PVVCY_1306870, PVVCY_1400180, PVVCY_0301270, PVVCY_0900140, PVVCY_1004590.

## Modules complete in this genome
* beta-Oxidation, acyl-CoA synthesis (M00086)
* Fatty acid biosynthesis, initiation (M00082)
* Fatty acid biosynthesis, elongation (M00083)
